Dca48635 targets
Dianthus caryophyllus, PlantRegMap

Method: promoter scan with the factor's binding motif, no further support

Genes with the motif in their promoter (676):
Dca10129, Dca10183, Dca10442, Dca1061, Dca10824, Dca10833, Dca10847, Dca10914, Dca11089, Dca11181, Dca1123, Dca11251, Dca11435, Dca11785, Dca11799, Dca11878, Dca11916, Dca1208, Dca1215, Dca12187, Dca12296, Dca12359, Dca12367, Dca12369, Dca124,
Dca12546, Dca12761, Dca12991, Dca13129, Dca13146, Dca13173, Dca1318, Dca13365, Dca13381, Dca13401, Dca13511, Dca13533, Dca13800, Dca13896, Dca13995, Dca14015, Dca14085, Dca14180, Dca14343, Dca14429, Dca14478, Dca14571, Dca14621, Dca14702, Dca14727,
Dca14970, Dca15130, Dca1520, Dca15212, Dca15222, Dca15379, Dca15495, Dca15547, Dca15616, Dca15652, Dca15694, Dca15825, Dca15876, Dca16222, Dca16286, Dca16376, Dca16491, Dca16587, Dca16777, Dca16780, Dca1681, Dca16837, Dca16860, Dca16962, Dca16966,
Dca16993, Dca1703, Dca17079, Dca17184, Dca17324, Dca17349, Dca1750, Dca17513, Dca17525, Dca17578, Dca17581, Dca17598, Dca17629, Dca17726, Dca17810, Dca17811, Dca17879, Dca17962, Dca18114, Dca18159, Dca18174, Dca18478, Dca18763, Dca18935, Dca18953,
Dca19292, Dca19297, Dca19552, Dca19624, Dca19681, Dca19802, Dca19933, Dca19944, Dca20023, Dca20118, Dca20156, Dca20178, Dca20179, Dca20205, Dca20226, Dca20247, Dca20380, Dca20554, Dca20558, Dca206, Dca20623, Dca20654, Dca20977, Dca20987, Dca21141,
Dca21159, Dca21195, Dca21243, Dca21326, Dca21392, Dca2140, Dca21400, Dca21402, Dca21589, Dca21608, Dca21904, Dca2198, Dca2201, Dca22125, Dca22231, Dca22319, Dca22336, Dca2262, Dca22668, Dca22802, Dca22941, Dca23108, Dca23140, Dca23157, Dca23260,
Dca23480, Dca2357, Dca23584, Dca23632, Dca23933, Dca24011, Dca24091, Dca24139, Dca24154, Dca24275, Dca24290, Dca24459, Dca24492, Dca24497, Dca24625, Dca24649, Dca24792, Dca24816, Dca24873, Dca24932, Dca24933, Dca25074, Dca25109, Dca25177, Dca25264,
Dca25369, Dca25386, Dca25430, Dca25447, Dca25448, Dca25571, Dca25692, Dca25915, Dca26145, Dca26293, Dca26322, Dca2648, Dca26510, Dca26547, Dca26635, Dca26834, Dca26863, Dca26868, Dca26873, Dca2691, Dca26927, Dca26993, Dca27099, Dca27100, Dca27123,
Dca27253, Dca27315, Dca27361, Dca27483, Dca27606, Dca27607, Dca27632, Dca27640, Dca27719, Dca27869, Dca28019, Dca28308, Dca28367, Dca28526, Dca28632, Dca28707, Dca28757, Dca2880, Dca28806, Dca28945, Dca28996, Dca29029, Dca29065, Dca29071, Dca29072,
Dca29136, Dca2919, Dca29231, Dca293, Dca29694, Dca2974, Dca29885, Dca29888, Dca30016, Dca30259, Dca30282, Dca30298, Dca30310, Dca30361, Dca30406, Dca30613, Dca30614, Dca30636, Dca30818, Dca3086, Dca30883, Dca3092, Dca30963, Dca30978, Dca31035,
Dca31072, Dca3111, Dca31236, Dca31407, Dca31479, Dca31512, Dca31571, Dca31579, Dca31590, Dca31593, Dca31598, Dca31628, Dca31703, Dca31714, Dca31896, Dca31900, Dca32007, Dca32076, Dca32335, Dca3239, Dca32392, Dca32564, Dca32720, Dca32762, Dca33032,
Dca33207, Dca33334, Dca33355, Dca33405, Dca33421, Dca33469, Dca33535, Dca3367, Dca33684, Dca33709, Dca33773, Dca33862, Dca33906, Dca33953, Dca34082, Dca34119, Dca34174, Dca34241, Dca34385, Dca34415, Dca3476, Dca348, Dca34815, Dca34826, Dca34842,
Dca34913, Dca34940, Dca34955, Dca35066, Dca35217, Dca3524, Dca3525, Dca35257, Dca35376, Dca35386, Dca35452, Dca35480, Dca3551, Dca35692, Dca36059, Dca36244, Dca36286, Dca36293, Dca36337, Dca36486, Dca36559, Dca36740, Dca36798, Dca36953, Dca37064,
Dca37088, Dca3715, Dca37313, Dca37375, Dca37406, Dca37605, Dca37607, Dca37608, Dca377, Dca37727, Dca3780, Dca37837, Dca37880, Dca3797, Dca37983, Dca38121, Dca38258, Dca38352, Dca38358, Dca38490, Dca3851, Dca38705, Dca38820, Dca3886, Dca38865,
Dca39015, Dca39070, Dca39167, Dca39251, Dca39305, Dca39328, Dca39337, Dca39348, Dca39420, Dca39421, Dca39428, Dca39480, Dca3965, Dca39842, Dca39862, Dca40004, Dca40033, Dca40083, Dca40095, Dca40111, Dca40121, Dca40193, Dca40250, Dca40287, Dca40297,
Dca40337, Dca40415, Dca40432, Dca40729, Dca40765, Dca40866, Dca41116, Dca41179, Dca41221, Dca41266, Dca41539, Dca41573, Dca41599, Dca41615, Dca41788, Dca41797, Dca41801, Dca41829, Dca41903, Dca41904, Dca42274, Dca42321, Dca42357, Dca42416, Dca4259,
Dca42741, Dca42784, Dca42853, Dca42860, Dca42939, Dca42944, Dca42972, Dca43001, Dca43144, Dca43145, Dca43153, Dca43380, Dca43552, Dca43677, Dca437, Dca43786, Dca43792, Dca43816, Dca43872, Dca44046, Dca44388, Dca44397, Dca44559, Dca44562, Dca44594,
Dca44630, Dca44660, Dca44700, Dca44703, Dca44716, Dca44899, Dca44954, Dca45055, Dca45117, Dca45225, Dca45265, Dca45717, Dca45890, Dca45913, Dca45929, Dca45949, Dca45998, Dca46051, Dca46184, Dca4619, Dca46361, Dca46525, Dca4654, Dca46614, Dca46707,
Dca46747, Dca46762, Dca46768, Dca46807, Dca46879, Dca47057, Dca47183, Dca4719, Dca47239, Dca47289, Dca47427, Dca47521, Dca47680, Dca47844, Dca47896, Dca48049, Dca48080, Dca48085, Dca48108, Dca48133, Dca4817, Dca48247, Dca48266, Dca48306, Dca4831,
Dca48364, Dca48372, Dca48386, Dca48512, Dca48722, Dca48770, Dca4881, Dca48854, Dca49017, Dca49073, Dca49088, Dca49242, Dca4927, Dca49279, Dca49403, Dca49753, Dca49760, Dca49761, Dca4977, Dca49831, Dca4985, Dca49866, Dca49909, Dca49915, Dca49992,
Dca50023, Dca50025, Dca5003, Dca50209, Dca50246, Dca50332, Dca50369, Dca50488, Dca50548, Dca50644, Dca50726, Dca50999, Dca51019, Dca51032, Dca51053, Dca51241, Dca51271, Dca51347, Dca51517, Dca51613, Dca51640, Dca51889, Dca51972, Dca52021, Dca52066,
Dca52173, Dca5236, Dca52388, Dca52473, Dca52483, Dca52598, Dca52605, Dca52635, Dca52736, Dca52742, Dca52763, Dca5283, Dca52964, Dca53094, Dca53112, Dca53189, Dca53206, Dca5328, Dca53464, Dca53651, Dca53659, Dca53802, Dca53956, Dca53972, Dca54038,
Dca54084, Dca54188, Dca54189, Dca54210, Dca54234, Dca54568, Dca54714, Dca54849, Dca54899, Dca55209, Dca55228, Dca55283, Dca55292, Dca55296, Dca55344, Dca55397, Dca55401, Dca55599, Dca55748, Dca55765, Dca55983, Dca56230, Dca5635, Dca5640, Dca56426,
Dca56473, Dca56529, Dca56595, Dca56857, Dca57023, Dca57073, Dca57224, Dca5727, Dca57406, Dca57407, Dca57412, Dca57524, Dca57750, Dca5802, Dca5804, Dca58044, Dca58056, Dca58105, Dca58166, Dca58226, Dca5825, Dca58251, Dca58269, Dca58311, Dca58329,
Dca58587, Dca58594, Dca58732, Dca58763, Dca58781, Dca59013, Dca59090, Dca59109, Dca59148, Dca59199, Dca59436, Dca59497, Dca5953, Dca59686, Dca59863, Dca59897, Dca59985, Dca60111, Dca6018, Dca60230, Dca6024, Dca60257, Dca60532, Dca60607, Dca60681,
Dca607, Dca608, Dca61074, Dca61154, Dca61212, Dca61236, Dca61247, Dca61376, Dca61766, Dca61818, Dca62116, Dca62184, Dca62373, Dca6238, Dca62508, Dca6456, Dca6525, Dca6617, Dca6716, Dca6738, Dca6757, Dca6764, Dca6875, Dca689, Dca7004,
Dca7083, Dca7110, Dca7140, Dca7234, Dca7263, Dca7322, Dca7471, Dca7504, Dca7621, Dca7786, Dca8048, Dca8284, Dca8306, Dca8547, Dca8640, Dca8676, Dca8696, Dca8884, Dca9073, Dca9124, Dca9130, Dca9381, Dca9485, Dca9733, Dca9895,
Dca9899
